(R)-pantothenate biosynthesis in Streptomyces alkaliterrae

Class: Cofactor biosynthesis. Proteins placed by automatic annotation (unreviewed entries).

Sub-pathway: (R)-pantoate from 3-methyl-2-oxobutanoate
Step 1 of 2: 3-methyl-2-oxobutanoate hydroxymethyltransferase (EC 2.1.2.11). Genes: panB (FNX44_020780, A0A5P0YVE5)
  (6R)-5,10-methylene-5,6,7,8-tetrahydrofolate + 3-methyl-2-oxobutanoate + H2O = 2-dehydropantoate + (6S)-5,6,7,8-tetrahydrofolate [RHEA:11824]

Sub-pathway: beta-alanine from L-aspartate
Step 1 of 1: aspartate 1-decarboxylase (EC 4.1.1.11). Genes: panD (FNX44_009035, A0A5P0YNT3)
  L-aspartate + H(+) = beta-alanine + CO2 [RHEA:19497]

Sub-pathway: (R)-pantothenate from (R)-pantoate and beta-alanine
Step 1 of 1: pantoate--beta-alanine ligase (AMP-forming) (EC 6.3.2.1). Genes: panC (FNX44_014990, A0A5P0YS90)
  (R)-pantoate + beta-alanine + ATP = (R)-pantothenate + AMP + diphosphate + H(+) [RHEA:10912]
